Mismatch repair - Candidatus Filomicrobium marinum Y
KEGG pathway fiy03430
Organism: Candidatus Filomicrobium marinum Y (Prokaryotes > Bacteria > Alphaproteobacteria > Filomicrobium)
Projected from a reference pathway through KEGG orthologs, so not all of it need apply to this organism.
Class: Genetic Information Processing > Replication and repair

DNA mismatch repair (MMR) is a highly conserved biological pathway that plays a key role in maintaining genomic stability. MMR corrects DNA mismatches generated during DNA replication, thereby preventing mutations from becoming permanent in dividing cells. MMR also suppresses homologous recombination and was recently shown to play a role in DNA damage signaling. Defects in MMR are associated with genome-wide instability, predisposition to certain types of cancer including HNPCC, resistance to certain chemotherapeutic agents, and abnormalities in meiosis and sterility in mammalian systems. The Escherichia coli MMR pathway has been extensively studied and is well characterized. In E. coli, the mismatch-activated MutS-MutL-ATP complex licenses MutH to incise the nearest unmethylated GATC sequence. UvrD and an exonuclease generate a gap. This gap is filled by pol III and DNA ligase. The GATC sites are then methylated by Dam. Several human MMR proteins have been identified based on their homology to E. coli MMR proteins. These include human homologs of MutS and MutL. Although E. coli MutS and MutL proteins are homodimers, human MutS and MutL homologs are heterodimers. The role of hemimethylated dGATC sites as a signal for strand discrimination is not conserved from E. coli to human. Human MMR is presumed to be nick-directed in vivo, and is thought to discriminate daughter and template strands using a strand-specific nick.

Genes:
- mutS (BN1229_v1_2208): DNA mismatch repair protein MutS [K03555]
- mutL (BN1229_v1_0150): DNA mismatch repair protein MutL [K03572]
- BN1229_v1_1667: putative Predicted DNA helicase [K03657; EC 5.6.2.4]
- BN1229_v1_3997: ATPase AAA [K03657; EC 5.6.2.4]
- xseA (BN1229_v1_0160): Exodeoxyribonuclease 7 large subunit [K03601; EC 3.1.11.6]
- xseB (BN1229_v1_0110): exonuclease VII small subunit [K03602; EC 3.1.11.6]
- recJ (BN1229_v1_0521): putative single-strand DNA-specific exonuclease RecJ [K07462; EC 3.1.-.-]
- ssb (BN1229_v1_0506): Single-stranded DNA-binding protein [K03111]
- dnaE (BN1229_v1_2935): DNA polymerase III alpha subunit [K02337; EC 2.7.7.7]
- dnaN (BN1229_v1_1295): DNA polymerase III, beta subunit [K02338; EC 2.7.7.7]
- BN1229_v1_1944: DNA polymerase III subunits gamma and tau [K02343; EC 2.7.7.7]
- BN1229_v1_0929: DNA polymerase III subunit delta [K02340; EC 2.7.7.7]
- BN1229_v1_3159: ATPase AAA [K02341; EC 2.7.7.7]
- dnaQ (BN1229_v1_1069): DNA polymerase III subunit epsilon [K02342; EC 2.7.7.7]
- BN1229_v1_0042: DNA polymerase III subunit chi [K02339; EC 2.7.7.7]
- ligA (BN1229_v1_3984): DNA ligase, NAD(+)-dependent [K01972; EC 6.5.1.2]
